Arginine and proline metabolism in Streptococcus oralis subsp tigurinus 2425
Subsystem of AGORA2 Streptococcus oralis subsp tigurinus 2425, a genome-scale metabolic model of Streptococcus oralis subsp tigurinus 2425, version 2.01. It holds 7 reactions and 6 genes.

reaction | equation | compartment | EC | gene rule | PMID
5-deoxyadenosine nuclosidase | 5-Deoxyadenosine + H2O -> 5-deoxyribose + Adenine | cytosol | - | - | -
L-Erythro-4-Hydroxyglutamate:2-Oxoglutarate Aminotransferase | 2-Oxoglutarate + erythro-4-hydroxy-L-glutamate(1-) -> 4-hydroxy-2-oxoglutarate(2-) + L-glutamate | cytosol | 2.6.1.1 | L697_RS11230 or L697_RS14070 | -
glutamate 5-kinase | ATP + L-glutamate -> ADP + L-Glutamate 5-phosphate | cytosol | 2.7.2.11 | L697_RS14810 | -
Glutamate-5-semialdehyde dehydrogenase, reversible | L-Glutamate 5-phosphate + H+ + NADPH <-> L-Glutamate 5-semialdehyde + NADP+ + phosphate | cytosol | 1.2.1.41 | L697_RS14815 | -
methylthioadenosine nucleosidase | 5-Methylthioadenosine + H2O -> 5-Methylthio-D-ribose + Adenine | cytosol | 3.2.2.16 | L697_RS15560 and L697_RS15560 | -
L-ProlineNADP+ 5-oxidoreductase | NADP+ + L-proline <-> 1-Pyrroline-5-carboxylate + 2 H+ + NADPH | cytosol | 1.5.1.2 | L697_RS14820 | -
L-ProlineNAD+ 5-Oxidoreductase | NAD+ + L-proline -> 1-Pyrroline-5-carboxylate + 2 H+ + NADH | cytosol | 1.5.1.2, 1.5.99.8 | L697_RS14820 | -